MapMan bin: RNA processing > pre-mRNA splicing > U12-type-intron-specific minor spliceosome > U11 small nuclear ribonucleoprotein particle (snRNP)
Species: Triticum turgidum
Database: MapMan bin assignment (PLAZA 5.0)
Identifier: 16.2.4.1
Parent bin: RNA processing > pre-mRNA splicing > U12-type-intron-specific minor spliceosome
Child terms with annotated genes: RNA processing > pre-mRNA splicing > U12-type-intron-specific minor spliceosome > U11 small nuclear ribonucleoprotein particle (snRNP) > protein factor (U11-35K) (2); RNA processing > pre-mRNA splicing > U12-type-intron-specific minor spliceosome > U11 small nuclear ribonucleoprotein particle (snRNP) > protein factor (U11-48K) (2); RNA processing > pre-mRNA splicing > U12-type-intron-specific minor spliceosome > U11 small nuclear ribonucleoprotein particle (snRNP) > protein factor (U11-59K) (2)

RNA processing > pre-mRNA splicing > U12-type-intron-specific minor spliceosome > U11 small nuclear ribonucleoprotein particle (snRNP) > protein factor (U11-35K) (2):
TRITD5Bv1G163140, TRITD5Av1G172310

RNA processing > pre-mRNA splicing > U12-type-intron-specific minor spliceosome > U11 small nuclear ribonucleoprotein particle (snRNP) > protein factor (U11-48K) (2):
TRITD2Av1G162910, TRITD2Bv1G137020

RNA processing > pre-mRNA splicing > U12-type-intron-specific minor spliceosome > U11 small nuclear ribonucleoprotein particle (snRNP) > protein factor (U11-59K) (2):
TRITD3Av1G062820, TRITD3Bv1G068180
